One carbon pool by folate - Solanum dulcamara (climbing nightshade)
KEGG pathway sdul00670
Organism: Solanum dulcamara (climbing nightshade) (Eukaryotes > Plants > Eudicots > Nightshade family)
The steps and any description are KEGG's general ones. This genome's genes are matched to them by orthology.
Class: Metabolism > Metabolism of cofactors and vitamins

[C1-unit interconversion, prokaryotes (module M00140, partly present)]
1) Tetrahydrofolate <=> 5,10-Methylenetetrahydrofolate. 5,10-Methylenetetrahydrofolate + Glycine + H2O <=> Tetrahydrofolate + L-Serine (R00945, EC 2.1.2.1). Catalysed by glycine hydroxymethyltransferase: 129885852, 129903162, 129880964, 129872233, 129882013, 129872999, 129883065.
2) 5,10-Methylenetetrahydrofolate <=> 5,10-Methenyltetrahydrofolate. Reaction R01220. No gene is listed for this step.
3) 5,10-Methenyltetrahydrofolate <=> 10-Formyltetrahydrofolate. Reaction R01655. No gene is listed for this step.
4) 10-Formyltetrahydrofolate <=> Tetrahydrofolate. Tetrahydrofolate + Formate + ATP <=> ADP + Orthophosphate + 10-Formyltetrahydrofolate (R00943, EC 6.3.4.3). Catalysed by formate--tetrahydrofolate ligase: 129887795.

[Further reactions]
- Tetrahydrofolate <=> 5,10-Methylenetetrahydrofolate. [Protein]-S8-aminomethyldihydrolipoyllysine + Tetrahydrofolate <=> Dihydrolipoylprotein + 5,10-Methylenetetrahydrofolate + Ammonia (R04125, EC 2.1.2.10). Catalysed by glycine cleavage system T protein (aminomethyltransferase): 129872807.
- 5,10-Methylenetetrahydrofolate <=> Dihydrofolate. dUMP + 5,10-Methylenetetrahydrofolate <=> Dihydrofolate + dTMP (R02101, EC 2.1.1.45). Catalysed by dihydrofolate reductase / thymidylate synthase: 129885437.
- Dihydrofolate <=> Tetrahydrofolate. Tetrahydrofolate + NAD+ <=> Dihydrofolate + NADH + H+ (R00936, EC 1.5.1.3). Catalysed by dihydrofolate reductase / thymidylate synthase: 129885437.
- Dihydrofolate <=> Tetrahydrofolate. Tetrahydrofolate + NADP+ <=> Dihydrofolate + NADPH + H+ (R00939, EC 1.5.1.3). Catalysed by dihydrofolate reductase / thymidylate synthase: 129885437.
- 5,10-Methylenetetrahydrofolate => 5-Methyltetrahydrofolate. 5-Methyltetrahydrofolate + NAD+ <=> 5,10-Methylenetetrahydrofolate + NADH + H+ (R07168, EC 1.5.1.54). Catalysed by methylenetetrahydrofolate reductase (NADH): 129898745, 129881113.
- 5,10-Methenyltetrahydrofolate => Folinic acid. Folinic acid <=> 5,10-Methenyltetrahydrofolate + H2O (R02300, EC 2.1.2.10). Catalysed by glycine cleavage system T protein (aminomethyltransferase): 129872807.
- Folinic acid => 5,10-Methenyltetrahydrofolate. ATP + Folinic acid + H+ <=> ADP + Orthophosphate + 5,10-Methenyltetrahydrofolate (R02301, EC 6.3.3.2). Catalysed by 5-formyltetrahydrofolate cyclo-ligase: 129904392, 129896436.
- 5,10-Methenyltetrahydrofolate => Tetrahydrofolate. 5'-Phosphoribosylglycinamide + 5,10-Methenyltetrahydrofolate + H2O <=> 5'-Phosphoribosyl-N-formylglycinamide + Tetrahydrofolate (R04326, EC 2.1.2.2). Catalysed by phosphoribosylglycinamide formyltransferase: 129896157.
- 10-Formyltetrahydrofolate => Tetrahydrofolate. 10-Formyltetrahydrofolate + H2O <=> Formate + Tetrahydrofolate (R00944, EC 3.5.1.10). Catalysed by formyltetrahydrofolate deformylase: 129899011, 129889840.
- 10-Formyltetrahydrofolate => Tetrahydrofolate. L-Methionyl-tRNA + 10-Formyltetrahydrofolate <=> Tetrahydrofolate + N-Formylmethionyl-tRNA (R03940, EC 2.1.2.9). Catalysed by methionyl-tRNA formyltransferase: 129874348.
- 10-Formyltetrahydrofolate <=> Tetrahydrofolate. 10-Formyltetrahydrofolate + 5'-Phosphoribosylglycinamide <=> Tetrahydrofolate + 5'-Phosphoribosyl-N-formylglycinamide (R04325, EC 2.1.2.2). Catalysed by phosphoribosylglycinamide formyltransferase: 129896157.
- 10-Formyltetrahydrofolate <=> Tetrahydrofolate. 10-Formyltetrahydrofolate + 1-(5'-Phosphoribosyl)-5-amino-4-imidazolecarboxamide <=> Tetrahydrofolate + 1-(5'-Phosphoribosyl)-5-formamido-4-imidazolecarboxamide (R04560, EC 2.1.2.3). Catalysed by phosphoribosylaminoimidazolecarboxamide formyltransferase / IMP cyclohydrolase: 129889543, 129889544.
- Folate => Tetrahydrofolate. Tetrahydrofolate + 2 NAD+ <=> Folate + 2 NADH + 2 H+ (R00937, EC 1.5.1.3). Catalysed by dihydrofolate reductase / thymidylate synthase: 129885437.
- Folate => Tetrahydrofolate. Tetrahydrofolate + 2 NADP+ <=> Folate + 2 NADPH + 2 H+ (R00940, EC 1.5.1.3). Catalysed by dihydrofolate reductase / thymidylate synthase: 129885437.
- Folate <=> Dihydrofolate. Dihydrofolate + NAD+ <=> Folate + NADH + H+ (R02235, EC 1.5.1.3). Catalysed by dihydrofolate reductase / thymidylate synthase: 129885437.
- Folate <=> Dihydrofolate. Dihydrofolate + NADP+ <=> Folate + NADPH + H+ (R02236, EC 1.5.1.3). Catalysed by dihydrofolate reductase / thymidylate synthase: 129885437.

[Modules complete in this genome]
- Betaine biosynthesis, choline => betaine (M00555)
- Glycine cleavage system (M00621)
